Pantothenate and CoA biosynthesis - Neisseria leonii
KEGG pathway nln00770
Organism: Neisseria leonii (Prokaryotes > Bacteria > Betaproteobacteria > Neisseria)
Derived from the reference map by orthology, which does not show that the pathway is active here.
Only part of this genome's gene assignments is listed here.
Class: Metabolism > Metabolism of cofactors and vitamins

Coenzyme A biosynthesis, pantothenate => CoA (module M00120, complete in this genome)
1. Pantothenate => D-4'-Phosphopantothenate. ATP + Pantothenate <=> ADP + D-4'-Phosphopantothenate (R03018, EC 2.7.1.33). Catalysed by biotin---[acetyl-CoA-carboxylase] ligase / type III pantothenate kinase: ORY85_06035.
2. D-4'-Phosphopantothenate => (R)-4'-Phosphopantothenoyl-L-cysteine. CTP + D-4'-Phosphopantothenate + L-Cysteine <=> CMP + Diphosphate + (R)-4'-Phosphopantothenoyl-L-cysteine (R04231, EC 6.3.2.5). Catalysed by phosphopantothenoylcysteine decarboxylase / phosphopantothenate---cysteine ligase: coaBC (ORY85_02460).
3. (R)-4'-Phosphopantothenoyl-L-cysteine => Pantetheine 4'-phosphate. (R)-4'-Phosphopantothenoyl-L-cysteine <=> Pantetheine 4'-phosphate + CO2 (R03269, EC 4.1.1.36). Catalysed by phosphopantothenoylcysteine decarboxylase / phosphopantothenate---cysteine ligase: coaBC.
4. Pantetheine 4'-phosphate <=> Dephospho-CoA. ATP + Pantetheine 4'-phosphate <=> Diphosphate + Dephospho-CoA (R03035, EC 2.7.7.3). Catalysed by pantetheine-phosphate adenylyltransferase: coaD (ORY85_06520).
5. Dephospho-CoA => CoA. ATP + Dephospho-CoA <=> ADP + CoA (R00130, EC 2.7.1.24). Catalysed by dephospho-CoA kinase: coaE (ORY85_00205).

Pantothenate biosynthesis, valine/L-aspartate => pantothenate (module M00119, partly present)
1. L-Valine <=> 3-Methyl-2-oxobutanoic acid. L-Valine + 2-Oxoglutarate <=> 3-Methyl-2-oxobutanoic acid + L-Glutamate (R01214, EC 2.6.1.42). Catalysed by branched-chain amino acid aminotransferase: ilvE (ORY85_02170).
2. 3-Methyl-2-oxobutanoic acid => 2-Dehydropantoate. 5,10-Methylenetetrahydrofolate + 3-Methyl-2-oxobutanoic acid + H2O <=> Tetrahydrofolate + 2-Dehydropantoate (R01226, EC 2.1.2.11). Catalysed by 3-methyl-2-oxobutanoate hydroxymethyltransferase: panB (ORY85_10310).
3. 2-Dehydropantoate <=> (R)-Pantoate. Reaction R02472.
4. New starting compound: L-Aspartate => beta-Alanine. L-Aspartate <=> beta-Alanine + CO2 (R00489, EC 4.1.1.11). Catalysed by aspartate 1-decarboxylase: panD (ORY85_01615).
5. (R)-Pantoate + beta-Alanine => Pantothenate. ATP + (R)-Pantoate + beta-Alanine <=> AMP + Diphosphate + Pantothenate (R02473, EC 6.3.2.1). Catalysed by pantoate--beta-alanine ligase: panC (ORY85_10315).

Further reactions
CoA + Apo-[acyl-carrier protein] => Acyl-carrier protein + Adenosine 3',5'-bisphosphate. CoA + Apo-[acyl-carrier protein] <=> Adenosine 3',5'-bisphosphate + Acyl-carrier protein (R01625, EC 2.7.8.7). Catalysed by holo-[acyl-carrier protein] synthase: acpS (ORY85_04955).
Pyruvate => (S)-2-Acetolactate. (S)-2-Acetolactate + CO2 <=> 2 Pyruvate (R00226, EC 2.2.1.6). Catalysed by acetolactate synthase I/II/III large subunit: ilvB (ORY85_06495); acetolactate synthase I/III small subunit: ilvN (ORY85_06490).
(S)-2-Acetolactate => (R)-2,3-Dihydroxy-3-methylbutanoate. (R)-2,3-Dihydroxy-3-methylbutanoate + NADP+ <=> (S)-2-Acetolactate + NADPH + H+ (R04439, EC 1.1.1.86). Catalysed by ketol-acid reductoisomerase: ilvC (ORY85_06485).
(R)-2,3-Dihydroxy-3-methylbutanoate => 3-Methyl-2-oxobutanoic acid. (R)-2,3-Dihydroxy-3-methylbutanoate <=> 3-Methyl-2-oxobutanoic acid + H2O (R04441, EC 4.2.1.9). Catalysed by dihydroxy-acid dehydratase: ilvD (ORY85_00175).
Pantetheine => Pantetheine 4'-phosphate. ATP + Pantetheine <=> ADP + Pantetheine 4'-phosphate (R02971, EC 2.7.1.33). Catalysed by biotin---[acetyl-CoA-carboxylase] ligase / type III pantothenate kinase: ORY85_06035.
N-((R)-Pantothenoyl)-L-cysteine => (R)-4'-Phosphopantothenoyl-L-cysteine. ATP + N-((R)-Pantothenoyl)-L-cysteine <=> ADP + (R)-4'-Phosphopantothenoyl-L-cysteine (R04391, EC 2.7.1.33). Catalysed by biotin---[acetyl-CoA-carboxylase] ligase / type III pantothenate kinase: ORY85_06035.

Modules complete in this genome
Valine/isoleucine biosynthesis, pyruvate => valine / 2-oxobutanoate => isoleucine (M00019)
Coenzyme A biosynthesis, pantothenate => CoA (M00120)
